A KEGG organism pathway
Organism: Puccinia graminis (Eukaryotes > Fungi > Basidiomycetes > Pucciniomycetes)
Projected from a reference pathway through KEGG orthologs, so not all of it need apply to this organism.

Genes
- PGTG_11243: hypothetical protein [K03660; EC 3.2.2.-, 4.2.99.18]
- PGTG_11760: hypothetical protein [K10773; EC 3.2.2.-, 4.2.99.18]
- PGTG_15983: endonuclease III [K10773; EC 3.2.2.-, 4.2.99.18]
- PGTG_07238: hypothetical protein [K03648; EC 3.2.2.27]
- PGTG_14239: hypothetical protein [K03648; EC 3.2.2.27]
- PGTG_15525: hypothetical protein [K03575; EC 3.2.2.31]
- PGTG_07986: hypothetical protein [K20813; EC 3.2.2.29]
- PGTG_14718: exodeoxyribonuclease III [K10771; EC 3.1.11.2]
- PGTG_18987: hypothetical protein [K08073; EC 3.1.3.32, 2.7.1.78]
- PGTG_20262: hypothetical protein [K08073; EC 3.1.3.32, 2.7.1.78]
- PGTG_02533: hypothetical protein [K10862; EC 3.1.4.-]
- PGTG_14494: hypothetical protein [K10862; EC 3.1.4.-]
- PGTG_09156: hypothetical protein [K02332; EC 2.7.7.7]
- PGTG_11678: DNA polymerase delta subunit 1 [K02327; EC 2.7.7.7]
- PGTG_20248: DNA polymerase delta subunit 1 [K02327; EC 2.7.7.7]
- PGTG_08327: hypothetical protein [K02328]
- PGTG_22205: hypothetical protein [K03504]
- PGTG_17326: DNA polymerase epsilon subunit 1 [K02324; EC 2.7.7.7]
- PGTG_09771: hypothetical protein [K02325; EC 2.7.7.7]
- PGTG_20380: hypothetical protein [K02325; EC 2.7.7.7]
- PGTG_11173: hypothetical protein [K02326; EC 2.7.7.7]
- PGTG_09116: hypothetical protein [K03506; EC 2.7.7.7]
- PGTG_16695: hypothetical protein [K04802]
- PGTG_22494: replication factor C subunit 1 [K10754]
- PGTG_01318: replication factor C subunit 2/4 [K10755]
- PGTG_05828: replication factor C subunit 4 [K10755]
- PGTG_02873: replication factor C subunit 3/5 [K10756]
- PGTG_12247: replication factor C subunit 3/5 [K10756]
- PGTG_04137: flap endonuclease 1-A [K04799; EC 3.1.-.-]
- PGTG_12168: DNA ligase 1 [K10747; EC 6.5.1.1, 6.5.1.6, 6.5.1.7]
- PGTG_14148: hypothetical protein [K01247; EC 3.2.2.21]

This pathway is Base excision repair - Puccinia graminis.
KEGG pathway pgr03410
Class: Genetic Information Processing > Replication and repair

Base excision repair (BER) is the predominant DNA damage repair pathway for the processing of small base lesions, derived from oxidation and alkylation damages. BER is normally defined as DNA repair initiated by lesion-specific DNA glycosylases and completed by either of the two sub-pathways: short-patch BER where only one nucleotide is replaced and long-patch BER where 2-13 nucleotides are replaced. Each sub-pathway of BER relies on the formation of protein complexes that assemble at the site of the DNA lesion and facilitate repair in a coordinated fashion. This process of complex formation appears to provide an increase in specificity and efficiency to the BER pathway, thereby facilitating the maintenance of genome integrity by preventing the accumulation of highly toxic repair intermediates.
